IMP biosynthesis via salvage pathway in Litorilituus sediminis

Class: Purine metabolism. Proteins placed by automatic annotation (unreviewed entries).

Sub-pathway: IMP from hypoxanthine
Step 1 of 1: hypoxanthine phosphoribosyltransferase (EC 2.4.2.8). Genes: hpt (EMK97_04235, A0A4P6P4I4)
  IMP + diphosphate = hypoxanthine + 5-phospho-alpha-D-ribose 1-diphosphate [RHEA:17973]
  GMP + diphosphate = guanine + 5-phospho-alpha-D-ribose 1-diphosphate [RHEA:25424]
